Fatty acid degradation - Ferrovibrio terrae
KEGG pathway fer00071
Organism: Ferrovibrio terrae (Prokaryotes > Bacteria > Alphaproteobacteria > Ferrovibrio)
The steps and any description are KEGG's general ones. This genome's genes are matched to them by orthology.
Class: Metabolism > Lipid metabolism

beta-Oxidation (module M00087, complete in this genome):
(1) Palmitoyl-CoA => trans-Hexadec-2-enoyl-CoA. Palmitoyl-CoA + FAD <=> trans-Hexadec-2-enoyl-CoA + FADH2 (R01279, EC 1.3.8.7, 1.3.8.8). Catalysed by acyl-CoA dehydrogenase: FNB15_00290, FNB15_14050, FNB15_10625, FNB15_07245, FNB15_07425, FNB15_03425; long-chain-acyl-CoA dehydrogenase: FNB15_03470, FNB15_01800.
(2) trans-Hexadec-2-enoyl-CoA <=> (S)-3-Hydroxyhexadecanoyl-CoA. (S)-3-Hydroxyhexadecanoyl-CoA <=> trans-Hexadec-2-enoyl-CoA + H2O (R04738, EC 4.2.1.17). Catalysed by enoyl-CoA hydratase: FNB15_04470; 3-hydroxyacyl-CoA dehydrogenase / enoyl-CoA hydratase / 3-hydroxybutyryl-CoA epimerase: FNB15_01810, FNB15_03410.
(3) (S)-3-Hydroxyhexadecanoyl-CoA <=> 3-Oxopalmitoyl-CoA. (S)-3-Hydroxyhexadecanoyl-CoA + NAD+ <=> 3-Oxopalmitoyl-CoA + NADH + H+ (R04737, EC 1.1.1.35). Catalysed by 3-hydroxyacyl-CoA dehydrogenase / enoyl-CoA hydratase / 3-hydroxybutyryl-CoA epimerase: FNB15_01810, FNB15_03410; 3-hydroxyacyl-CoA dehydrogenase: FNB15_01790, FNB15_00060.
(4) 3-Oxopalmitoyl-CoA <=> Tetradecanoyl-CoA + Acetyl-CoA. Tetradecanoyl-CoA + Acetyl-CoA <=> CoA + 3-Oxopalmitoyl-CoA (R03991, EC 2.3.1.16). Catalysed by acetyl-CoA acyltransferase: FNB15_01785.
(5) Tetradecanoyl-CoA => trans-Tetradec-2-enoyl-CoA. Tetradecanoyl-CoA + FAD <=> trans-Tetradec-2-enoyl-CoA + FADH2 (R03990, EC 1.3.8.7, 1.3.8.8). Catalysed by acyl-CoA dehydrogenase: FNB15_00290, FNB15_14050, FNB15_10625, FNB15_07245, FNB15_07425, FNB15_03425; long-chain-acyl-CoA dehydrogenase: FNB15_03470, FNB15_01800.
(6) trans-Tetradec-2-enoyl-CoA <=> (S)-3-Hydroxytetradecanoyl-CoA. (S)-3-Hydroxytetradecanoyl-CoA <=> trans-Tetradec-2-enoyl-CoA + H2O (R04740, EC 4.2.1.17). Catalysed by enoyl-CoA hydratase: FNB15_04470; 3-hydroxyacyl-CoA dehydrogenase / enoyl-CoA hydratase / 3-hydroxybutyryl-CoA epimerase: FNB15_01810, FNB15_03410.
(7) (S)-3-Hydroxytetradecanoyl-CoA <=> 3-Oxotetradecanoyl-CoA. (S)-3-Hydroxytetradecanoyl-CoA + NAD+ <=> 3-Oxotetradecanoyl-CoA + NADH (R04739, EC 1.1.1.35). Catalysed by 3-hydroxyacyl-CoA dehydrogenase / enoyl-CoA hydratase / 3-hydroxybutyryl-CoA epimerase: FNB15_01810, FNB15_03410; 3-hydroxyacyl-CoA dehydrogenase: FNB15_01790, FNB15_00060.
(8) 3-Oxotetradecanoyl-CoA <=> Lauroyl-CoA + Acetyl-CoA. Lauroyl-CoA + Acetyl-CoA <=> CoA + 3-Oxotetradecanoyl-CoA (R03858, EC 2.3.1.16). Catalysed by acetyl-CoA acyltransferase: FNB15_01785.
(9) Lauroyl-CoA => 2-trans-Dodecenoyl-CoA. Lauroyl-CoA + FAD <=> 2-trans-Dodecenoyl-CoA + FADH2 (R03857, EC 1.3.8.7, 1.3.8.8). Catalysed by acyl-CoA dehydrogenase: FNB15_00290, FNB15_14050, FNB15_10625, FNB15_07245, FNB15_07425, FNB15_03425; long-chain-acyl-CoA dehydrogenase: FNB15_03470, FNB15_01800.
(10) 2-trans-Dodecenoyl-CoA <=> (S)-3-Hydroxydodecanoyl-CoA. (S)-3-Hydroxydodecanoyl-CoA <=> 2-trans-Dodecenoyl-CoA + H2O (R04170, EC 4.2.1.17). Catalysed by enoyl-CoA hydratase: FNB15_04470; 3-hydroxyacyl-CoA dehydrogenase / enoyl-CoA hydratase / 3-hydroxybutyryl-CoA epimerase: FNB15_01810, FNB15_03410.
(11) (S)-3-Hydroxydodecanoyl-CoA <=> 3-Oxododecanoyl-CoA. (S)-3-Hydroxydodecanoyl-CoA + NAD+ <=> 3-Oxododecanoyl-CoA + NADH + H+ (R04741, EC 1.1.1.35). Catalysed by 3-hydroxyacyl-CoA dehydrogenase / enoyl-CoA hydratase / 3-hydroxybutyryl-CoA epimerase: FNB15_01810, FNB15_03410; 3-hydroxyacyl-CoA dehydrogenase: FNB15_01790, FNB15_00060.
(12) 3-Oxododecanoyl-CoA <=> Decanoyl-CoA + Acetyl-CoA. Decanoyl-CoA + Acetyl-CoA <=> CoA + 3-Oxododecanoyl-CoA (R04742, EC 2.3.1.16). Catalysed by acetyl-CoA acyltransferase: FNB15_01785.
(13) Decanoyl-CoA => trans-Dec-2-enoyl-CoA. Decanoyl-CoA + FAD <=> trans-Dec-2-enoyl-CoA + FADH2 (R04754, EC 1.3.8.7, 1.3.8.8). Catalysed by acyl-CoA dehydrogenase: FNB15_00290, FNB15_14050, FNB15_10625, FNB15_07245, FNB15_07425, FNB15_03425; long-chain-acyl-CoA dehydrogenase: FNB15_03470, FNB15_01800.
(14) trans-Dec-2-enoyl-CoA <=> (S)-Hydroxydecanoyl-CoA. (S)-Hydroxydecanoyl-CoA <=> trans-Dec-2-enoyl-CoA + H2O (R04744, EC 4.2.1.17). Catalysed by enoyl-CoA hydratase: FNB15_04470; 3-hydroxyacyl-CoA dehydrogenase / enoyl-CoA hydratase / 3-hydroxybutyryl-CoA epimerase: FNB15_01810, FNB15_03410.
(15) (S)-Hydroxydecanoyl-CoA <=> 3-Oxodecanoyl-CoA. (S)-Hydroxydecanoyl-CoA + NAD+ <=> 3-Oxodecanoyl-CoA + NADH + H+ (R04743, EC 1.1.1.35). Catalysed by 3-hydroxyacyl-CoA dehydrogenase: FNB15_01790, FNB15_00060.
(16) 3-Oxodecanoyl-CoA <=> Octanoyl-CoA + Acetyl-CoA. Octanoyl-CoA + Acetyl-CoA <=> CoA + 3-Oxodecanoyl-CoA (R03778, EC 2.3.1.16). Catalysed by acetyl-CoA acyltransferase: FNB15_01785.
(17) Octanoyl-CoA => trans-Oct-2-enoyl-CoA. Octanoyl-CoA + FAD <=> trans-Oct-2-enoyl-CoA + FADH2 (R03777, EC 1.3.8.7, 1.3.8.8). Catalysed by acyl-CoA dehydrogenase: FNB15_00290, FNB15_14050, FNB15_10625, FNB15_07245, FNB15_07425, FNB15_03425; long-chain-acyl-CoA dehydrogenase: FNB15_03470, FNB15_01800.
(18) trans-Oct-2-enoyl-CoA <=> (S)-3-Hydroxyoctanoyl-CoA. (S)-3-Hydroxyoctanoyl-CoA <=> trans-Oct-2-enoyl-CoA + H2O (R04746, EC 4.2.1.17). Catalysed by enoyl-CoA hydratase: FNB15_04470; 3-hydroxyacyl-CoA dehydrogenase / enoyl-CoA hydratase / 3-hydroxybutyryl-CoA epimerase: FNB15_01810, FNB15_03410.
(19) (S)-3-Hydroxyoctanoyl-CoA <=> 3-Oxooctanoyl-CoA. (S)-3-Hydroxyoctanoyl-CoA + NAD+ <=> 3-Oxooctanoyl-CoA + NADH + H+ (R04745, EC 1.1.1.35). Catalysed by 3-hydroxyacyl-CoA dehydrogenase / enoyl-CoA hydratase / 3-hydroxybutyryl-CoA epimerase: FNB15_01810, FNB15_03410; 3-hydroxyacyl-CoA dehydrogenase: FNB15_01790, FNB15_00060.
(20) 3-Oxooctanoyl-CoA <=> Hexanoyl-CoA + Acetyl-CoA. Hexanoyl-CoA + Acetyl-CoA <=> CoA + 3-Oxooctanoyl-CoA (R04747, EC 2.3.1.16). Catalysed by acetyl-CoA acyltransferase: FNB15_01785.
(21) Hexanoyl-CoA => trans-Hex-2-enoyl-CoA. Hexanoyl-CoA + FAD <=> trans-Hex-2-enoyl-CoA + FADH2 (R04751, EC 1.3.8.1, 1.3.8.7, 1.3.8.8). Catalysed by butyryl-CoA dehydrogenase: FNB15_15290; acyl-CoA dehydrogenase: FNB15_00290, FNB15_14050, FNB15_10625, FNB15_07245, FNB15_07425, FNB15_03425; long-chain-acyl-CoA dehydrogenase: FNB15_03470, FNB15_01800.
(22) trans-Hex-2-enoyl-CoA <=> (S)-Hydroxyhexanoyl-CoA. (S)-Hydroxyhexanoyl-CoA <=> trans-Hex-2-enoyl-CoA + H2O (R04749, EC 4.2.1.17). Catalysed by enoyl-CoA hydratase: FNB15_04470; 3-hydroxyacyl-CoA dehydrogenase / enoyl-CoA hydratase / 3-hydroxybutyryl-CoA epimerase: FNB15_01810, FNB15_03410.
(23) (S)-Hydroxyhexanoyl-CoA <=> 3-Oxohexanoyl-CoA. (S)-Hydroxyhexanoyl-CoA + NAD+ <=> 3-Oxohexanoyl-CoA + NADH + H+ (R04748, EC 1.1.1.35). Catalysed by 3-hydroxyacyl-CoA dehydrogenase / enoyl-CoA hydratase / 3-hydroxybutyryl-CoA epimerase: FNB15_01810, FNB15_03410; 3-hydroxyacyl-CoA dehydrogenase: FNB15_01790, FNB15_00060.
(24) 3-Oxohexanoyl-CoA <=> Butanoyl-CoA + Acetyl-CoA. Acetyl-CoA + Butanoyl-CoA <=> CoA + 3-Oxohexanoyl-CoA (R01177, EC 2.3.1.16, 2.3.1.9). Catalysed by acetyl-CoA C-acetyltransferase: FNB15_01805, FNB15_04265, FNB15_09770, FNB15_10630, FNB15_02310, FNB15_03440, FNB15_11975, FNB15_20675; acetyl-CoA acyltransferase: FNB15_01785.
(25) Butanoyl-CoA => Crotonoyl-CoA. Butanoyl-CoA + FAD <=> FADH2 + Crotonoyl-CoA (R01175, EC 1.3.8.1, 1.3.8.7). Catalysed by butyryl-CoA dehydrogenase: FNB15_15290; acyl-CoA dehydrogenase: FNB15_00290, FNB15_14050, FNB15_10625, FNB15_07245, FNB15_07425, FNB15_03425.
(26) Crotonoyl-CoA <=> (S)-3-Hydroxybutanoyl-CoA. (S)-3-Hydroxybutanoyl-CoA <=> Crotonoyl-CoA + H2O (R03026, EC 4.2.1.17). Catalysed by enoyl-CoA hydratase: FNB15_04470; 3-hydroxyacyl-CoA dehydrogenase / enoyl-CoA hydratase / 3-hydroxybutyryl-CoA epimerase: FNB15_01810, FNB15_03410.
(27) (S)-3-Hydroxybutanoyl-CoA <=> Acetoacetyl-CoA. (S)-3-Hydroxybutanoyl-CoA + NAD+ <=> Acetoacetyl-CoA + NADH + H+ (R01975, EC 1.1.1.35). Catalysed by 3-hydroxyacyl-CoA dehydrogenase / enoyl-CoA hydratase / 3-hydroxybutyryl-CoA epimerase: FNB15_01810, FNB15_03410; 3-hydroxyacyl-CoA dehydrogenase: FNB15_01790, FNB15_00060.
(28) Acetoacetyl-CoA <=> Acetyl-CoA. 2 Acetyl-CoA <=> CoA + Acetoacetyl-CoA (R00238, EC 2.3.1.16, 2.3.1.9). Catalysed by acetyl-CoA C-acetyltransferase: FNB15_01805, FNB15_04265, FNB15_09770, FNB15_10630, FNB15_02310, FNB15_03440, FNB15_11975, FNB15_20675; acetyl-CoA acyltransferase: FNB15_01785.

Further reactions:
Hexadecanoic acid <=> Palmitoyl-CoA. ATP + Hexadecanoic acid + CoA <=> AMP + Palmitoyl-CoA + Diphosphate (R01280, EC 6.2.1.3). Catalysed by long-chain-fatty-acid---CoA ligase: FNB15_09760, FNB15_10835, FNB15_00190, FNB15_01135, FNB15_03525, FNB15_03385, FNB15_01275.
(S)-3-Hydroxybutanoyl-CoA <=> (R)-3-Hydroxybutanoyl-CoA (R03276, EC 5.1.2.3). Catalysed by 3-hydroxyacyl-CoA dehydrogenase / enoyl-CoA hydratase / 3-hydroxybutyryl-CoA epimerase: FNB15_01810, FNB15_03410.
Glutaryl-CoA => Crotonoyl-CoA. Glutaryl-CoA + FAD <=> FADH2 + Crotonoyl-CoA + CO2 (R02487, EC 1.3.8.6). Catalysed by glutaryl-CoA dehydrogenase: FNB15_09670.
Primary alcohol <=> Aldehyde. Primary alcohol + NAD+ <=> Aldehyde + NADH + H+ (R00623, EC 1.1.1.1). Catalysed by S-(hydroxymethyl)glutathione dehydrogenase / alcohol dehydrogenase: FNB15_02305; alcohol dehydrogenase, propanol-preferring: FNB15_14240.
Aldehyde <=> Fatty acid. Aldehyde + NAD+ + H2O <=> Fatty acid + NADH + H+ (R00631, EC 1.2.1.3). Catalysed by aldehyde dehydrogenase (NAD+): FNB15_09890, FNB15_15510.

Modules complete in this genome:
beta-Oxidation, acyl-CoA synthesis (M00086)
beta-Oxidation (M00087)
